Adenosylcobalamin biosynthesis in Halotalea alkalilenta

Class: Cofactor biosynthesis. Proteins placed by automatic annotation (unreviewed entries).

Sub-pathway: adenosylcobalamin from cob(II)yrinate a,c-diamide
Step 2 of 7: corrinoid adenosyltransferase (EC 2.5.1.17). Genes: A5892_11670 (A0A172YFJ1), A5892_10350 (A0A172YFS0)
  2 cob(II)yrinate a,c diamide + reduced [electron-transfer flavoprotein] + 2 ATP = 2 adenosylcob(III)yrinate a,c-diamide + 2 triphosphate + oxidized [electron-transfer flavoprotein] + 3 H(+) [RHEA:11528]
  2 cob(II)alamin + reduced [electron-transfer flavoprotein] + 2 ATP = 2 adenosylcob(III)alamin + 2 triphosphate + oxidized [electron-transfer flavoprotein] + 3 H(+) [RHEA:28671]
Step 5 of 7: adenosylcobinamide-phosphate guanylyltransferase (EC 2.7.7.62); adenosylcobinamide kinase (EC 2.7.1.156). Genes: A5892_11690 (A0A172YGG2)
  adenosylcob(III)inamide phosphate + GTP + H(+) = adenosylcob(III)inamide-GDP + diphosphate [RHEA:22712]
  adenosylcob(III)inamide + ATP = adenosylcob(III)inamide phosphate + ADP + H(+) [RHEA:15769]
  adenosylcob(III)inamide + GTP = adenosylcob(III)inamide phosphate + GDP + H(+) [RHEA:15765]
Step 7 of 7: adenosylcobinamide-GDP ribazoletransferase (EC 2.7.8.26). Genes: cobS (A5892_11685, A0A172YFQ0)
  alpha-ribazole 5'-phosphate + adenosylcob(III)inamide-GDP = adenosylcob(III)alamin 5'-phosphate + GMP + H(+) [RHEA:23560]
  alpha-ribazole + adenosylcob(III)inamide-GDP = adenosylcob(III)alamin + GMP + H(+) [RHEA:16049]

Not placed at a step:
Other members. Genes: A5892_05030 (A0A172YCD3), cobH (A5892_05025, A0A172YCD6), A5892_05045 (A0A172YCG9), A5892_05055 (A0A172YCS2), A5892_05035 (A0A172YCT6), A5892_05050 (A0A172YD40), cobD (A5892_11700, A0A172YFR5), cobQ (A5892_11635, A0A172YGF0)
